Organism: Aequoribacter fuscus. Proteins placed by automatic annotation (unreviewed entries).

Sub-pathway: sn-glycerol 3-phosphate from glycerol
Step 1 of 1: glycerol kinase (EC 2.7.1.30). Genes: glpK (IMCC3088_266, F3KZF5)
  glycerol + ATP = sn-glycerol 3-phosphate + ADP + H(+) [RHEA:21644]

Pathway: glycerol degradation via glycerol kinase pathway (polyol metabolism) in Aequoribacter fuscus.
